phosphatidylserine and phosphatidylethanolamine biosynthesis I

Organism: Anacardium occidentale
Source: CashewCyc enzyme list, placed on PMN pathways by enzyme name (computationally predicted pathway/genome database)

Identifier: PWY-5669
Pathway class: Phosphatidylethanolamine Biosynthesis; Phosphatidylserine Biosynthesis
Linked pathways: glycerone phosphate -> glycolysis I (from glucose 6-phosphate); a CDP-diacylglycerol -> CDP-diacylglycerol biosynthesis I
Evidence in the reference record: experimental

Summary (from the reference record of this pathway):
Phospholipids are the major structural components of biological membranes in plants, animals, and yeasts. In plants, phospholipids predominate extra-chloroplast membranes including the plasma membrane, mitochondria membrane, endoplasmic reticulum, and microsomal membrane, with phosphatidylcholine and phosphatidylethanolamine being the major constituents. Phospholipids are mostly synthesized in the endoplasmic reticulum membrane. Once synthesized, they are transported to other phospholipid containing membranes. There are at least three different pathways contribute to phosphatidylethanolamine biosynthesis, the decarboxylation pathway (depicted here), the phosphoethanolamine transfer pathway (phosphatidylethanolamine biosynthesis II), and the base (head group) exchange reaction (an L-1-phosphatidylethanolamine + L-serine → a 3-O-sn-phosphatidyl-L-serine + ethanolamine). The phosphoethanolamine transfer pathway (phosphatidylethanolamine biosynthesis II) is believed to be the major pathway in phosphatidylserine biosynthesis.

Steps:
1. a CDP-diacylglycerol + L-serine => CMP + a phosphatidylserine + H+ (EC 2.7.8.8; PHOSPHASERSYN-RXN)
   enzyme: phosphatidylserine synthase, encoded by Anaoc.0736s0002, Anaoc.0767s0005, Anaoc.0003s2052, Anaoc.0002s0094
2. a phosphatidylserine + H+ => a phosphatidylethanolamine + CO2 (EC 4.1.1.65; PHOSPHASERDECARB-RXN)
   enzyme: phosphatidylserine decarboxylase, encoded by Anaoc.0003s1646, Anaoc.0004s1566

Genes (6): Anaoc.0736s0002, Anaoc.0767s0005, Anaoc.0003s2052, Anaoc.0002s0094, Anaoc.0003s1646, Anaoc.0004s1566
